1,6-anhydro-N-acetylmuramate degradation in Solimonas aquatica

Class: Amino-sugar metabolism. Proteins placed by automatic annotation (unreviewed entries).

Member: anhydro-N-acetylmuramic acid kinase (EC 2.7.1.170). Genes: anmK (SAMN04488038_1059, A0A1H9EEX7)
  1,6-anhydro-N-acetyl-beta-muramate + ATP + H2O = N-acetyl-D-muramate 6-phosphate + ADP + H(+) [RHEA:24952]
